Organism: Altericroceibacterium spongiae. Proteins placed by automatic annotation (unreviewed entries).

Other members. Genes: efp (D6851_01610, A0A420ER84)

Pathway: polypeptide chain elongation (protein biosynthesis) in Altericroceibacterium spongiae.
